DNA replication - Trichomycterus rosablanca
KEGG pathway trn03030
Organism: Trichomycterus rosablanca (Eukaryotes > Animals > Fishes > Siluriformes)
Genes are placed on KEGG's reference pathway by orthology. The organism may not use every step.
Class: Genetic Information Processing > Replication and repair

[Genes]
- mcm5 (134336190): DNA replication licensing factor MCM5 [K02209; EC 5.6.2.3]
- mcm7 (134336248): DNA replication licensing factor MCM7 [K02210; EC 5.6.2.3]
- mcm4 (134309783): DNA replication licensing factor MCM4 [K02212; EC 5.6.2.3]
- pola1 (134301184): DNA polymerase alpha subunit A [K02320; EC 2.7.7.7]
- pola2 (134317770): DNA polymerase alpha subunit B [K02321]
- pole (134335471): DNA polymerase epsilon subunit 1 [K02324; EC 2.7.7.7]
- pole2 (134325192): DNA polymerase epsilon subunit 2 [K02325; EC 2.7.7.7]
- pole3 (134303389): DNA polymerase epsilon subunit 3 [K02326; EC 2.7.7.7]
- pold1 (134336060): DNA polymerase delta subunit 1 [K02327; EC 2.7.7.7]
- pold2 (134318531): DNA polymerase delta subunit 2 [K02328]
- mcm2 (134301627): DNA replication licensing factor MCM2 [K02540; EC 5.6.2.3]
- mcm3 (134319964): DNA replication licensing factor MCM3 [K02541; EC 5.6.2.3]
- mcm3l (134320024): DNA replication licensing factor MCM3 [K02541; EC 5.6.2.3]
- mcm6l (134302440): DNA replication licensing factor MCM6 [K02542; EC 5.6.2.3]
- mcm6 (134316477): DNA replication licensing factor MCM6 [K02542; EC 5.6.2.3]
- prim1 (134333619): DNA primase small subunit [K02684; EC 2.7.7.102]
- prim2 (134314679): DNA primase large subunit [K02685]
- ssbp1 (134322638): single-strand DNA-binding protein [K03111]
- rnaseh1 (134320097): ribonuclease HI [K03469; EC 3.1.26.4]
- pold3 (134330381): DNA polymerase delta subunit 3 [K03504]
- pold4 (134314660): DNA polymerase delta subunit 4 [K03505]
- pole4 (134331758): DNA polymerase epsilon subunit 4 [K03506; EC 2.7.7.7]
- zgc:110269 (134302571): flap endonuclease-1 [K04799; EC 3.1.-.-]
- fen1 (134309769): flap endonuclease-1 [K04799; EC 3.1.-.-]
- pcna (134332188): proliferating cell nuclear antigen [K04802]
- rpa1 (134334187): replication factor A1 [K07466]
- 134304318: replication factor A2 [K10739]
- rpa2 (134310558): replication factor A2 [K10739]
- rpa3 (134303858): replication factor A3 [K10740]
- dna2 (134315188): DNA replication ATP-dependent helicase/nuclease Dna2 [K10742; EC 5.6.2.3, 3.1.-.-]
- rnaseh2a (134329197): ribonuclease H2 subunit A [K10743; EC 3.1.26.4]
- rnaseh2b (134324330): ribonuclease H2 subunit B [K10744]
- rnaseh2c (134318953): ribonuclease H2 subunit C [K10745]
- lig1 (134302349): DNA ligase 1 [K10747; EC 6.5.1.1, 6.5.1.6, 6.5.1.7]
- rfc1 (134326077): replication factor C subunit 1 [K10754]
- rfc2 (134330399): replication factor C subunit 2/4 [K10755]
- rfc4 (134331550): replication factor C subunit 2/4 [K10755]
- rfc3 (134332320): replication factor C subunit 3/5 [K10756]
- rfc5 (134335347): replication factor C subunit 3/5 [K10756]
